Lyases: carbon-carbon lyases (EC 4.1) in the metabolic network seed_Seed100226_1 of Streptomyces coelicolor (strain ATCC BAA-471 / A3(2) / M145)

- glyoxylate carboxy-lyase (dimerizing; tartronate-semialdehyde-forming) (rxn00010): H(+) + 2 glyoxylate => CO2 + 2-hydroxy-3-oxopropanoate [cytoplasm]. Genes: peg.6146. EC 4.1.1.47
- L-ornithine carboxy-lyase (putrescine-forming) (rxn00470): H(+) + L-ornithine => putrescine + CO2 [cytoplasm]. Genes: peg.7245. EC 4.1.1.17
- phosphate:oxaloacetate carboxy-lyase (adding phosphate;phosphoenolpyruvate-forming) (rxn00251): CO2 + phosphoenolpyruvate + H2O <=> H(+) + oxaloacetate + phosphate [cytoplasm]. Genes: peg.3088. EC 4.1.1.31
- N-[(R)-4'-Phosphopantothenoyl]-L-cysteine carboxy-lyase (rxn02341): H(+) + N-[(R)-4-phosphopantothenoyl]-L-cysteine => CO2 + (R)-4'-phosphopantetheine [cytoplasm]. Genes: peg.1444. EC 4.1.1.36
- L-threonine acetaldehyde-lyase (glycine-forming) (rxn00541): L-threonine <=> glycine + acetaldehyde [cytoplasm]. Genes: peg.1054. EC 4.1.2.48, 2.1.2.1
- Uroporphyrinogen-III carboxy-lyase (rxn02288): 4 CO2 + coproporphyrinogen III <=> 4 H(+) + uroporphyrinogen III [cytoplasm]. Genes: peg.5976. EC 4.1.1.37
- D-fructose-6-phosphate D-erythrose-4-phosphate-lyase (adding phosphate; acetyl-phosphate-forming) (rxn00548): beta-D-fructose 6-phosphate + phosphate <=> D-erythrose 4-phosphate + acetyl phosphate + H2O [cytoplasm]. Genes: peg.588. EC 4.1.2.22
- 1-(5-phospho-D-ribosyl)-5-amino-4-imidazolecarboxylate carboxy-lyase (rxn02938): H(+) + 5-amino-1-(5-phospho-D-ribosyl)imidazole-4-carboxylate => 5-amino-1-(5-phospho-beta-D-ribosyl)imidazole + CO2 [cytoplasm]. Genes: peg.3021 and peg.3022. EC 4.1.1.21, 5.4.99.18
- R06903 (rxn04712): 2 H(+) + 2-methylnaphthalene + fumarate => Naphthyl-2-methyl-succinic acid [cytoplasm]. Genes: peg.7334. EC 4.1.99.-
- Phosphatidylserine decarboxylase (n-C12:0) (rxn09197): CO2 + phosphatidylethanolamine didodecanoyl <=> phosphatidylserine didodecanoyl [cytoplasm]. Genes: peg.6406. EC 4.1.1.65
- Phosphatidylserine decarboxylase (n-C14:0) (rxn09198): CO2 + phosphatidylethanolamine ditetradecanoyl <=> phosphatidylserine ditetradecanoyl [cytoplasm]. Genes: peg.6406. EC 4.1.1.65
- Phosphatidylserine decarboxylase (n-C14:1) (rxn09199): CO2 + phosphatidylethanolamine ditetradec-7-enoyl <=> phosphatidylserine ditetradec-7-enoyl [cytoplasm]. Genes: peg.6406. EC 4.1.1.65
- Phosphatidylserine decarboxylase (n-C16:1) (rxn09201): CO2 + phosphatidylethanolamine dihexadec-9enoyl <=> phosphatidylserine dihexadec-9-enoyl [cytoplasm]. Genes: peg.6406. EC 4.1.1.65
- Phosphatidylserine decarboxylase (n-C18:1) (rxn09203): CO2 + phosphatidylethanolamine dioctadec-11-enoyl <=> phosphatidylserine dioctadec-11-enoyl [cytoplasm]. Genes: peg.6406. EC 4.1.1.65
- isoheptadecanoyl-phosphatidylserine decarboxylase (rxn10232): Diisoheptadecanoylphosphatidylserine <=> CO2 + Diisoheptadecanoylphosphatidylethanolamine [cytoplasm]. Genes: peg.6406. EC 4.1.1.65
- anteisoheptadecanoyl-phosphatidylserine decarboxylase (rxn10233): Dianteisoheptadecanoylphosphatidylserine <=> CO2 + Dianteisoheptadecanoylphosphatidylethanolamine [cytoplasm]. Genes: peg.6406. EC 4.1.1.65
- isotetradecanoyl-phosphatidylserine decarboxylase (rxn10234): Diisotetradecanoylphosphatidylserine <=> CO2 + Diisotetradecanoylphosphatidylethanolamine [cytoplasm]. Genes: peg.6406. EC 4.1.1.65
- isopentadecanoyl-phosphatidylserine decarboxylase (rxn10235): Diisopentadecanoylphosphatidylserine <=> CO2 + Diisopentadecanoylphosphatidylethanolamine [cytoplasm]. Genes: peg.6406. EC 4.1.1.65
- anteisopentadecanoyl-phosphatidylserine decarboxylase (rxn10236): Dianteisopentadecanoylphosphatidylserine <=> CO2 + Dianteisopentadecanoylphosphatidylethanolamine [cytoplasm]. Genes: peg.6406. EC 4.1.1.65
- isohexadecanoyl-phosphatidylserine decarboxylase (rxn10237): Diisohexadecanoylphosphatidylserine <=> CO2 + Diisohexadecanoylphosphatidylethanolamine [cytoplasm]. Genes: peg.6406. EC 4.1.1.65
- (S)-3-hydroxy-3-methylglutaryl-CoA acetoacetate-lyase (acetyl-CoA-forming) (rxn00991): (3S)-3-hydroxy-3-methylglutaryl-CoA <=> acetyl-CoA + acetoacetate [cytoplasm]. Genes: peg.2742 or peg.6409 or peg.7820 or peg.8070. EC 4.1.3.4
- 1-(2-Carboxyphenylamino)-1-deoxy-D-ribulose-5-phosphate carboxy-lyase(cyclizing) (rxn02507): 1-(2-carboxyphenylamino)-1-deoxy-D-ribulose 5-phosphate + H(+) => CO2 + (1S,2R)-1-C-(indol-3-yl)glycerol 3-phosphate + H2O [cytoplasm]. Genes: peg.2005 or peg.3171. EC 4.1.1.48
- Phosphatidylserine decarboxylase (n-C16:0) (rxn09200): CO2 + 1,2-dihexadecanoyl-sn-glycero-3-phosphoethanolamine <=> phosphatidylserine dihexadecanoyl [cytoplasm]. Genes: peg.6406. EC 4.1.1.65
- Phosphatidylserine decarboxylase (n-C18:0) (rxn09202): CO2 + phosphatidylethanolamine dioctadecanoyl <=> phosphatidylserine dioctadecanoyl [cytoplasm]. Genes: peg.6406. EC 4.1.1.65
- Uroporphyrinogen I carboxy-lyase (rxn03384): coproporphyrinogen I + 4 CO2 <=> 4 H(+) + uroporphyrinogen I [cytoplasm]. Genes: peg.5976. EC 4.1.1.37
- Sedoheptulose 1,7-bisphosphate D-glyceraldehyde-3-phosphate-lyase (rxn01334): D-erythrose 4-phosphate + dihydroxyacetone phosphate <=> D-sedoheptulose 1,7-bisphosphate [cytoplasm]. Genes: peg.3606. EC 4.1.2.13
- 4-Carboxymuconolactone carboxy-lyase (rxn02483): H(+) + (R)-2-(carboxymethyl)-5-oxo-2,5-dihydro-2-furoate => CO2 + (4,5-dihydro-5-oxofuran-2-yl)-acetate [cytoplasm]. Genes: peg.3828 or peg.6634. EC 4.1.1.44
- 2-Deoxy-5-keto-D-gluconic acid 6-phosphate Dihydroxyacetone phosphate-lyase (rxn01176): 3-oxopropanoate + dihydroxyacetone phosphate <=> 6-phospho-5-dehydro-2-deoxy-D-gluconate [cytoplasm]. Genes: peg.6912. EC 4.1.2.29
- chorismate pyruvate-lyase (amino-accepting; anthranilate-forming) (rxn00726): chorismate + NH4(+) => anthranilate + H(+) + pyruvate + H2O [cytoplasm]. Genes: peg.2009 or (peg.3173 and peg.3174). EC 4.1.3.27
- orotidine-5'-phosphate carboxy-lyase (UMP-forming) (rxn00710): orotidine 5'-phosphate + H(+) => UMP + CO2 [cytoplasm]. Genes: peg.1448. EC 4.1.1.23
- GTP:oxaloacetate carboxy-lyase (adding GTP;phosphoenolpyruvate-forming) (rxn00305): GTP + oxaloacetate => GDP + CO2 + phosphoenolpyruvate [cytoplasm]. Genes: peg.4934. EC 4.1.1.32
- isocitrate glyoxylate-lyase (succinate-forming) (rxn00336): isocitrate(3-) <=> succinate + glyoxylate [cytoplasm]. Genes: peg.949. EC 4.1.3.1
- 4-hydroxy-2-oxopentanoate pyruvate-lyase (acetaldehyde-forming) (rxn00540): (S)-4-hydroxy-2-oxopentanoate <=> pyruvate + acetaldehyde [cytoplasm]. Genes: peg.7821 or peg.8069. EC 4.1.3.39
- 3-octaprenyl-4-hydroxybenzoate carboxy-lyase (rxn03393): 4-hydroxy-3-(all-trans-octaprenyl)benzoate + H(+) => 2-all-trans-octaprenylphenol + CO2 [cytoplasm]. Genes: peg.4445 and peg.4447. EC 4.1.1.98
- L-threonine-O-3-phosphate carboxy-lyase (rxn04385): O-phospho-L-threonine + H(+) => (R)-1-aminopropan-2-yl phosphate + CO2 [cytoplasm]. Genes: peg.1826. EC 4.1.1.81
- D-Xylulose 5-phosphate D-glyceraldehyde-3-phosphate-lyase (adding phosphate; acetyl-phosphate-forming) (rxn01187): D-xylulose 5-phosphate + phosphate => D-glyceraldehyde 3-phosphate + acetyl phosphate + H2O [cytoplasm]. Genes: peg.588. EC 4.1.2.22, 4.1.2.9
- D-fructose-1,6-bisphosphate D-glyceraldehyde-3-phosphate-lyase (glycerone-phosphate-forming) (rxn00786): beta-D-fructose 1,6-bisphosphate <=> D-glyceraldehyde 3-phosphate + dihydroxyacetone phosphate [cytoplasm]. Genes: peg.3606. EC 4.1.2.13
- D-tagatose 1,6-bisphosphate D-glyceraldehyde-3-phosphate-lyase (glycerone-phosphate-forming) (rxn00787): D-tagatofuranose 1,6-bisphosphate <=> D-glyceraldehyde 3-phosphate + dihydroxyacetone phosphate [cytoplasm]. Genes: peg.5801. EC 4.1.2.40
- 4-hydroxy-2-oxoglutarate glyoxylate-lyase (pyruvate-forming) (rxn00328): 4-hydroxy-2-oxoglutarate <=> pyruvate + glyoxylate [cytoplasm]. Genes: peg.820 or peg.2263 or peg.3433 or peg.3453. EC 4.1.3.16, 4.1.3.17, 4.1.3.42
- 2-amino-4-hydroxy-6-(D-erythro-1,2,3-trihydroxypropyl)-7,8-dihydropteridine glycolaldehyde-lyase (rxn02504): Dihydroneopterin <=> 6-hydroxymethyl-7,8-dihydropterin + glycolaldehyde [cytoplasm]. Genes: peg.3360. EC 4.1.2.25
- (1S,2R)-1-C-(indol-3-yl)glycerol 3-phosphate D-glyceraldehyde-3-phosphate-lyase (rxn01682): D-glyceraldehyde 3-phosphate + indole <=> (1S,2R)-1-C-(indol-3-yl)glycerol 3-phosphate [cytoplasm]. Genes: peg.2002 and peg.2003. EC 4.1.2.8, 4.2.1.20
- 2-dehydro-3-deoxy-D-gluconate-6-phosphate D-glyceraldehyde-3-phosphate-lyase (rxn03884): D-glyceraldehyde 3-phosphate + pyruvate <=> 2-dehydro-3-deoxy-6-phospho-D-gluconate [cytoplasm]. Genes: peg.820 or peg.2263 or peg.3433 or peg.3453. EC 4.1.2.14, 4.1.2.55
- 2-deoxy-D-ribose-5-phosphate acetaldehyde-lyase (D-glyceraldehyde-3-phosphate-forming) (rxn00784): D-glyceraldehyde 3-phosphate + acetaldehyde <=> 2-deoxy-D-ribose 5-phosphate [cytoplasm]. Genes: peg.4869. EC 4.1.2.4
- L-Rhamnulose-1-phosphate lactaldehyde-lyase (rxn01621): L-rhamnulose 1-phosphate <=> (S)-lactaldehyde + dihydroxyacetone phosphate [cytoplasm]. Genes: peg.781. EC 4.1.2.19
- L-lysine carboxy-lyase (cadaverine-forming) (rxn00322): L-lysine + H(+) => CO2 + cadaverine [cytoplasm]. Genes: peg.5443 or peg.7245. EC 4.1.1.18
- meso-2,6-diaminoheptanedioate carboxy-lyase (L-lysine-forming) (rxn00313): H(+) + meso-2,6-diaminopimelate => L-lysine + CO2 [cytoplasm]. Genes: peg.5305 or peg.6376. EC 4.1.1.20
- D-ribulose 5-phosphate formate-lyase (L-3,4-dihydroxybutan-2-one 4-phosphate-forming) (rxn05040): D-ribulose 5-phosphate => 1-deoxy-L-glycero-tetrulose 4-phosphate + H(+) + formate [cytoplasm]. Genes: peg.6592. EC 4.1.99.12
- D-Fructose 1-phosphate D-glyceraldehyde-3-phosphate-lyase (rxn01870): beta-D-fructose 1-phosphate <=> D-glyceraldehyde + dihydroxyacetone phosphate [cytoplasm]. Genes: peg.3606. EC 4.1.2.13
- L-aspartate 1-carboxy-lyase (beta-alanine-forming) (rxn00346): L-aspartate + H(+) => CO2 + beta-alanine [cytoplasm]. Genes: peg.945. EC 4.1.1.11
- 2-oxo-4-hydroxy-4-carboxy-5-ureidoimidazoline decarboxylase (rxn04456): (S)-2-oxo-4-hydroxy-4-carboxy-5-ureidoimidazoline + H(+) => CO2 + allantoin [cytoplasm]. EC 4.1.1.-
- 4-amino-4-deoxychorismate pyruvate-lyase (rxn03841): 4-amino-4-deoxychorismate => H(+) + pyruvate + 4-aminobenzoate [cytoplasm]. Genes: peg.1513. EC 4.1.3.38
- Chorismate pyruvate-lyase (amino-accepting) (rxn00727): chorismate + L-glutamine => anthranilate + H(+) + pyruvate + L-glutamate [cytoplasm]. Genes: peg.2009 or (peg.3173 and peg.3174). EC 4.1.3.27
- L-arginine carboxy-lyase (agmatine-forming) (rxn00405): H(+) + L-arginine => CO2 + agmatine [cytoplasm]. Genes: peg.5443 or peg.7245. EC 4.1.1.19
- L-glutamate 1-carboxy-lyase (4-aminobutanoate-forming) (rxn00194): H(+) + L-glutamate => CO2 + 4-aminobutanoate [cytoplasm]. Genes: peg.3376. EC 4.1.1.15
- chorismate pyruvate-lyase (4-hydroxybenzoate-forming) (rxn00966): chorismate => 4-hydroxybenzoate + pyruvate [cytoplasm]. EC 4.1.3.40
- citrate oxaloacetate-lyase (forming acetate from the pro-S carboxymethyl group of citrate) (rxn00265): citrate <=> acetate + oxaloacetate [cytoplasm]. Genes: peg.1999. EC 4.1.3.6
